A KEGG organism pathway
Organism: Microbacterium oleivorans (Prokaryotes > Bacteria > Actinomycetota > Microbacterium)
Genes are placed on KEGG's reference pathway by orthology. The organism may not use every step.

[Reaction sequence 1]
(1) Acetyl-CoA + Oxaloacetate <=> Citrate. Citrate + CoA <=> Acetyl-CoA + H2O + Oxaloacetate (R00351, EC 2.3.3.1). Catalysed by citrate synthase: gltA2 (BWL13_01714).
(2) Citrate <=> Isocitrate. Citrate <=> cis-Aconitate + H2O (R01325, EC 4.2.1.3). Catalysed by aconitate hydratase: acnA (BWL13_01343). Then: Isocitrate <=> cis-Aconitate + H2O (R01900, EC 4.2.1.3). Catalysed by aconitate hydratase: acnA. Alternatively: Citrate <=> Isocitrate (R01324, EC 4.2.1.3). Catalysed by aconitate hydratase: acnA.
(3) Isocitrate => 2-Oxoglutarate. Isocitrate + NADP+ <=> Oxalosuccinate + NADPH + H+ (R01899, EC 1.1.1.42). Catalysed by isocitrate dehydrogenase: icd (BWL13_02327). Then: Oxalosuccinate <=> 2-Oxoglutarate + CO2 (R00268, EC 1.1.1.42). Catalysed by isocitrate dehydrogenase: icd. Alternatively: Isocitrate + NADP+ <=> 2-Oxoglutarate + CO2 + NADPH + H+ (R00267, EC 1.1.1.42). Catalysed by isocitrate dehydrogenase: icd.
(4) 2-Oxoglutarate + Enzyme N6-(lipoyl)lysine => [Dihydrolipoyllysine-residue succinyltransferase] S-succinyldihydrolipoyllysine. 2-Oxoglutarate + Thiamin diphosphate <=> 3-Carboxy-1-hydroxypropyl-ThPP + CO2 (R00621, EC 1.2.4.2). Catalysed by multifunctional 2-oxoglutarate metabolism enzyme: kgd (BWL13_02154). Then: 3-Carboxy-1-hydroxypropyl-ThPP + Enzyme N6-(lipoyl)lysine <=> [Dihydrolipoyllysine-residue succinyltransferase] S-succinyldihydrolipoyllysine + Thiamin diphosphate (R03316, EC 1.2.4.2). Catalysed by multifunctional 2-oxoglutarate metabolism enzyme: kgd. Alternatively: 2-Oxoglutarate + Enzyme N6-(lipoyl)lysine <=> [Dihydrolipoyllysine-residue succinyltransferase] S-succinyldihydrolipoyllysine + CO2 (R01700, EC 1.2.4.2). Catalysed by multifunctional 2-oxoglutarate metabolism enzyme: kgd.
(5) [Dihydrolipoyllysine-residue succinyltransferase] S-succinyldihydrolipoyllysine <=> Succinyl-CoA + Enzyme N6-(dihydrolipoyl)lysine. Succinyl-CoA + Enzyme N6-(dihydrolipoyl)lysine <=> CoA + [Dihydrolipoyllysine-residue succinyltransferase] S-succinyldihydrolipoyllysine (R02570, EC 2.3.1.61). Catalysed by multifunctional 2-oxoglutarate metabolism enzyme: kgd.
(6) Enzyme N6-(dihydrolipoyl)lysine <=> Enzyme N6-(lipoyl)lysine. Enzyme N6-(dihydrolipoyl)lysine + NAD+ <=> Enzyme N6-(lipoyl)lysine + NADH + H+ (R07618, EC 1.8.1.4). Catalysed by dihydrolipoyl dehydrogenase: lpdC (BWL13_01020), pdhD (BWL13_01322).
(7) Succinyl-CoA <=> Succinate. ATP + Succinate + CoA <=> ADP + Orthophosphate + Succinyl-CoA (R00405, EC 6.2.1.5). Catalysed by succinyl-CoA synthetase alpha subunit: sucD (BWL13_02358); succinyl-CoA synthetase beta subunit: sucC (BWL13_02359).
(8) Succinate <=> Fumarate. Quinone + Succinate <=> Hydroquinone + Fumarate (R02164, EC 1.3.5.1). Catalysed by succinate dehydrogenase flavoprotein subunit: sdhA (BWL13_02244); succinate dehydrogenase iron-sulfur subunit: sdhB (BWL13_02245); succinate dehydrogenase cytochrome b subunit: sdhC (BWL13_02242); succinate dehydrogenase membrane anchor subunit: BWL13_02243.
(9) Fumarate <=> (S)-Malate. (S)-Malate <=> Fumarate + H2O (R01082, EC 4.2.1.2). Catalysed by fumarate hydratase, class II: fumC (BWL13_01766).
(10) (S)-Malate => Oxaloacetate. (S)-Malate + Quinone <=> Oxaloacetate + Hydroquinone (R00361, EC 1.1.5.4). Catalysed by malate dehydrogenase (quinone): mqo (BWL13_00770).

[Reaction sequence 2]
(1) Pyruvate + Thiamin diphosphate => 2-(alpha-Hydroxyethyl)thiamine diphosphate. Pyruvate + Thiamin diphosphate <=> 2-(alpha-Hydroxyethyl)thiamine diphosphate + CO2 (R00014, EC 1.2.4.1). Catalysed by pyruvate dehydrogenase E1 component: aceE (BWL13_01304).
(2) 2-(alpha-Hydroxyethyl)thiamine diphosphate + Enzyme N6-(lipoyl)lysine <=> [Dihydrolipoyllysine-residue acetyltransferase] S-acetyldihydrolipoyllysine + Thiamin diphosphate (R03270, EC 1.2.4.1). Catalysed by pyruvate dehydrogenase E1 component: aceE.
(3) [Dihydrolipoyllysine-residue acetyltransferase] S-acetyldihydrolipoyllysine <=> Acetyl-CoA + Enzyme N6-(dihydrolipoyl)lysine. Acetyl-CoA + Enzyme N6-(dihydrolipoyl)lysine <=> CoA + [Dihydrolipoyllysine-residue acetyltransferase] S-acetyldihydrolipoyllysine (R02569, EC 2.3.1.12). Catalysed by pyruvate dehydrogenase E2 component (dihydrolipoyllysine-residue acetyltransferase): aceF (BWL13_01321).
Alternative to steps 1-3: Pyruvate => Acetyl-CoA. Pyruvate + CoA + NAD+ <=> Acetyl-CoA + CO2 + NADH + H+ (R00209, EC 1.2.1.104). Catalysed by pyruvate dehydrogenase E1 component: aceE; dihydrolipoyl dehydrogenase: lpdC, pdhD; pyruvate dehydrogenase E2 component (dihydrolipoyllysine-residue acetyltransferase): aceF.
(4) Enzyme N6-(dihydrolipoyl)lysine <=> Enzyme N6-(lipoyl)lysine. Reaction R07618 (lpdC, pdhD), as in step 6 of reaction sequence 1.

[Further reactions]
Oxaloacetate => Phosphoenolpyruvate. GTP + Oxaloacetate <=> GDP + Phosphoenolpyruvate + CO2 (R00431, EC 4.1.1.32). Catalysed by phosphoenolpyruvate carboxykinase (GTP): pckG (BWL13_02268).
Oxaloacetate => Phosphoenolpyruvate. ITP + Oxaloacetate <=> IDP + Phosphoenolpyruvate + CO2 (R00726, EC 4.1.1.32). Catalysed by phosphoenolpyruvate carboxykinase (GTP): pckG.
Pyruvate => Oxaloacetate. ATP + Pyruvate + HCO3- <=> ADP + Orthophosphate + Oxaloacetate (R00344, EC 6.4.1.1). Catalysed by pyruvate carboxylase: cfiB (BWL13_01027).

This pathway is Citrate cycle (TCA cycle) - Microbacterium oleivorans.
KEGG pathway moo00020
Class: Metabolism > Carbohydrate metabolism

[Modules complete in this genome]
Citrate cycle, first carbon oxidation, oxaloacetate => 2-oxoglutarate (M00010)
Citrate cycle, second carbon oxidation, 2-oxoglutarate => oxaloacetate (M00011)
Gluconeogenesis, oxaloacetate => fructose-6P (M00003)
Citrate cycle (TCA cycle, Krebs cycle) (M00009)
Pyruvate oxidation, pyruvate => acetyl-CoA (M00307)
Methylcitrate cycle (M00982)
